Organism: Babesia bigemina. Proteins placed by automatic annotation (unreviewed entries).

Sub-pathway: CTP from UDP
Step 2 of 2: CTP synthase (glutamine hydrolyzing) (EC 6.3.4.2). Genes: BBBOND_0104960 (A0A061D242)
  UTP + L-glutamine + ATP + H2O = CTP + L-glutamate + ADP + phosphate + 2 H(+) [RHEA:26426]

Pathway: CTP biosynthesis via de novo pathway (pyrimidine metabolism) in Babesia bigemina.
